A KEGG organism pathway
Organism: Sphingobium phenoxybenzoativorans (Prokaryotes > Bacteria > Alphaproteobacteria > Sphingobium)
Projected from a reference pathway through KEGG orthologs, so not all of it need apply to this organism.
Only part of this genome's gene assignments is listed here.

## Reactions
- Acetyl-CoA => Malonyl-CoA. ATP + Acetyl-CoA + HCO3- <=> ADP + Orthophosphate + Malonyl-CoA (R00742, EC 6.4.1.2). Catalysed by acetyl-CoA/propionyl-CoA/long-chain acyl-CoA carboxylase, biotin carboxylase, biotin carboxyl carrier protein: KFK14_05615.
- Malonyl-CoA + Acyl-carrier protein => Malonyl-[acyl-carrier protein]. Malonyl-CoA + Acyl-carrier protein <=> CoA + Malonyl-[acyl-carrier protein] (R01626, EC 2.3.1.39). Catalysed by [acyl-carrier-protein] S-malonyltransferase: fabD (KFK14_09015).
- Very-long-chain acyl-CoA => Very-long-chain alpha-carboxyacyl-CoA. ATP + Very-long-chain acyl-CoA + HCO3- <=> ADP + Orthophosphate + Very-long-chain alpha-carboxyacyl-CoA (R13256, EC 6.4.1.-). Catalysed by acetyl-CoA/propionyl-CoA/long-chain acyl-CoA carboxylase, biotin carboxylase, biotin carboxyl carrier protein: KFK14_05615.
- Apo-[acyl-carrier protein] => Acyl-carrier protein. CoA + Apo-[acyl-carrier protein] <=> Adenosine 3',5'-bisphosphate + Acyl-carrier protein (R01625, EC 2.7.8.7). Catalysed by holo-[acyl-carrier protein] synthase: KFK14_16760.

Name of this pathway: Mycolic acid biosynthesis - Sphingobium phenoxybenzoativorans
KEGG pathway spph00074
Class: Metabolism > Lipid metabolism
